One subsystem of AGORA2 Fructobacillus pseudoficulneus DSM 15468, a genome-scale metabolic model of Fructobacillus pseudoficulneus DSM 15468, version 2.01: 8 reactions and 6 genes.

1. acyl-carrier protein synthase, EC 2.7.8.7
   apoprotein + CoA => acyl carrier protein + H+ + adenosine 3,5-bismonophosphate(4-)  (cytosol)
   Genes: BLW39_RS03800
   MetaNetX MNXR81542

2. 2 dehydropantoate 2 reductase, EC 1.1.1.169
   2-Dehydropantoate + H+ + NADPH <=> NADP+ + (R)-Pantoate  (cytosol)
   Genes: BLW39_RS05105
   MetaNetX MNXR1788

3. Pantothenate Kinase, EC 2.7.1.33
   ATP + (R)-Pantothenate => D-4-Phosphopantothenate + ADP + H+  (cytosol)
   Genes: BLW39_RS05185
   Rhea 16376; KEGG R03018; MetaNetX MNXR103050

4. Phosphopantothenate-Cysteine Ligase, EC 6.3.2.-, 6.3.2.5
   D-4-Phosphopantothenate + ATP + L-cysteine => N-((R)-4-Phosphopantothenoyl)-L-cysteine + AMP + H+ + Diphosphate  (cytosol)
   Genes: BLW39_RS00495
   Rhea 25159; KEGG R04230; MetaNetX MNXR103120

5. Phosphopantothenoylcysteine Decarboxylase, EC 4.1.1.36
   N-((R)-4-Phosphopantothenoyl)-L-cysteine + H+ => CO2 + Pantetheine 4-phosphate  (cytosol)
   Genes: BLW39_RS00495 and BLW39_RS00495
   Rhea 16796; KEGG R03269; MetaNetX MNXR103098

6. Phosphopantetheine Adenylyltransferase (Ec 2.7.7.3)
   ATP + H+ + Pantetheine 4-phosphate => Dephospho-CoA + Diphosphate  (cytosol)
   Genes: BLW39_RS01220
   MetaNetX MNXR4514

7. Dephospho Coenzyme A Kinase, EC 2.7.1.24
   ATP + Dephospho-CoA => ADP + CoA + H+  (cytosol)
   Genes: BLW39_RS01580
   Rhea 18248; KEGG R00130; MetaNetX MNXR97762

8. (R)-4-Phosphopantothenate:L-Cysteine Ligase Ec:6.3.2.5
   D-4-Phosphopantothenate + CTP + L-cysteine => N-((R)-4-Phosphopantothenoyl)-L-cysteine + CMP + H+ + Diphosphate  (cytosol)
   Genes: BLW39_RS00495
   MetaNetX MNXR4400

Genes: BLW39_RS03800, BLW39_RS01580, BLW39_RS05105, BLW39_RS05185, BLW39_RS00495, BLW39_RS01220

Subsystem: CoA synthesis